# Homologous recombination - Helicobacter cholecystus
KEGG pathway hcl03440
Organism: Helicobacter cholecystus (Prokaryotes > Bacteria > Campylobacterota > Helicobacter)
The steps and any description are KEGG's general ones. This genome's genes are matched to them by orthology.
Class: Genetic Information Processing > Replication and repair

[Genes]
* recJ (NCTC13205_00691): single-stranded DNA-specific exonuclease [K07462; EC 3.1.-.-]
* ssb (NCTC13205_00970): single-stranded DNA-binding protein [K03111]
* recR (NCTC13205_00390): recombination protein RecR [K06187]
* recA (NCTC13205_00096): recombination protein RecA [K03553]
* ruvA (NCTC13205_00440): Holliday junction DNA helicase [K03550]
* ruvB (NCTC13205_01088): Holliday junction DNA helicase [K03551; EC 5.6.2.4]
* ruvC (NCTC13205_00965): Holliday junction resolvase [K01159; EC 3.1.21.10]
* recG (NCTC13205_00614): ATP-dependent DNA helicase RecG [K03655; EC 5.6.2.4]
* dnaE (NCTC13205_00938): DNA polymerase III subunit alpha [K02337; EC 2.7.7.7]
* dnaN (NCTC13205_00963): DNA polymerase III subunit beta [K02338; EC 2.7.7.7]
* dnaX (NCTC13205_00525): DNA polymerase III subunits gamma and tau [K02343; EC 2.7.7.7]
* NCTC13205_00968: DNA polymerase III subunit delta [K02340; EC 2.7.7.7]
* holB (NCTC13205_01285): DNA polymerase III subunit delta' [K02341; EC 2.7.7.7]
* dnaQ (NCTC13205_00456): DNA polymerase III subunit epsilon [K02342; EC 2.7.7.7]
* priA (NCTC13205_00532): primosome assembly protein [K04066; EC 5.6.2.4]
